7-cyano-7-deazaguanine biosynthesis in Psychrobacter piscatorii

Class: Purine metabolism. Proteins placed by automatic annotation (unreviewed entries).

Member: 6-carboxytetrahydropterin synthase (EC 4.1.2.50). Genes: AS194_05820 (A0A0T6DU53)
  7,8-dihydroneopterin 3'-triphosphate + H2O = 6-carboxy-5,6,7,8-tetrahydropterin + triphosphate + acetaldehyde + 2 H(+) [RHEA:27966]
Member: 7-carboxy-7-deazaguanine synthase (EC 4.3.99.3). Genes: queE (AS194_09765, A0A0T6DQB8)
  6-carboxy-5,6,7,8-tetrahydropterin + H(+) = 7-carboxy-7-carbaguanine + NH4(+) [RHEA:27974]
Member: 7-cyano-7-deazaguanine synthase (EC 6.3.4.20). Genes: queC (AS194_08265, A0A0T6DS15)
  7-carboxy-7-carbaguanine + NH4(+) + 2 ATP = 7-cyano-7-carbaguanine + 2 AMP + 2 diphosphate + 2 H(+) [RHEA:27982]
